A KEGG organism pathway
Organism: Deinococcus psychrotolerans (Prokaryotes > Bacteria > Deinococcota > Deinococcus)
Derived from the reference map by orthology, which does not show that the pathway is active here.

Genes:
  ligA (EHF33_13440): NAD-dependent DNA ligase LigA [K01972; EC 6.5.1.2]
  EHF33_09155: DNA polymerase III subunit alpha [K02337; EC 2.7.7.7]
  dnaN (EHF33_10085): DNA polymerase III subunit beta [K02338; EC 2.7.7.7]
  holA (EHF33_05910): DNA polymerase III subunit delta [K02340; EC 2.7.7.7]
  EHF33_10605: 3'-5' exonuclease [K02342; EC 2.7.7.7]
  dnaX (EHF33_13295): DNA polymerase III subunit gamma\/tau [K02343; EC 2.7.7.7]
  ssb (EHF33_09205): single-strand DNA-binding protein [K03111]
  mutS (EHF33_00585): DNA mismatch repair protein MutS [K03555]
  EHF33_09220: exodeoxyribonuclease VII large subunit [K03601; EC 3.1.11.6]
  xseB (EHF33_09880): exodeoxyribonuclease VII small subunit [K03602; EC 3.1.11.6]
  EHF33_04745: AAA family ATPase [K03657; EC 5.6.2.4]
  EHF33_19795: ATP-dependent helicase [K03657; EC 5.6.2.4]
  EHF33_20190: DNA helicase UvrD [K03657; EC 5.6.2.4]

The pathway described above: Mismatch repair - Deinococcus psychrotolerans
KEGG pathway dph03430
Class: Genetic Information Processing > Replication and repair
